A KEGG organism pathway
Organism: Candidatus Moranella endobia PCIT (Prokaryotes > Bacteria > Enterobacteria > Moranella)
The steps and any description are KEGG's general ones. This genome's genes are matched to them by orthology.
Only part of this genome's gene assignments is listed here.

Reactions
* L-Glutamine => Ammonia + L-Glutamate. L-Glutamine + H2O <=> L-Glutamate + Ammonia (R00256, EC 6.3.5.5). Catalysed by carbamoyl-phosphate synthase large subunit: carB (MEPCIT_078); carbamoyl-phosphate synthase small subunit: carA (MEPCIT_079).
* L-Glutamine => Carbamoyl phosphate. 2 ATP + L-Glutamine + HCO3- + H2O <=> 2 ADP + Orthophosphate + L-Glutamate + Carbamoyl phosphate (R00575, EC 6.3.5.5). Catalysed by carbamoyl-phosphate synthase large subunit: carB; carbamoyl-phosphate synthase small subunit: carA.
* N-(L-Arginino)succinate => Fumarate. N-(L-Arginino)succinate <=> Fumarate + L-Arginine (R01086, EC 4.3.2.1). Catalysed by argininosuccinate lyase: argH (MEPCIT_289).

Name of this pathway: Alanine, aspartate and glutamate metabolism - Candidatus Moranella endobia PCIT
KEGG pathway men00250
Class: Metabolism > Amino acid metabolism
